DTDP-L-rhamnose biosynthesis in Amycolatopsis acidicola

Class: Carbohydrate biosynthesis. Proteins placed by automatic annotation (unreviewed entries).

Member: dTDP-4-dehydrorhamnose 3,5-epimerase (EC 5.1.3.13). Genes: rfbC (FPZ12_039690, A0A5N0UQE7)
  dTDP-4-dehydro-6-deoxy-alpha-D-glucose = dTDP-4-dehydro-beta-L-rhamnose [RHEA:16969]
Other members. Genes: rfbD (FPZ12_021590, A0A5N0V2N9)
